DNA damage response > base excision repair (BER) > apurinic/apyrimidinic (AP) endonuclease activities > AP-endonuclease (APE1)
Coffea canephora, MapMan bin assignment (PLAZA 5.0)

Identifier: 14.5.10.1
Parent bin: DNA damage response > base excision repair (BER) > apurinic/apyrimidinic (AP) endonuclease activities

Genes assigned to this bin (1):
- Cc04_g10630
